AGORA2 Lachnospiraceae nov ERR1022353: Exchange/demand reaction
Organism: Lachnospiraceae nov ERR1022353
141 reactions and 119 genes.
Reactions are grouped by the subsystem they have in other AGORA2 strains.

reaction | equation | compartment | EC | gene rule | PMID
Demand for ATP, Cytosolic | ATP + H2O => ADP + H+ + phosphate | cytoplasm | - | - | -
DNA replication | => DNA replication | cytoplasm | - | ERR1022353.contigs.RAST.CDS.2253 and unknown gene and ERR1022353.contigs.RAST.CDS.4153 and ERR1022353.contigs.RAST.CDS.4193 and ERR1022353.contigs.RAST.CDS.109 and ERR1022353.contigs.RAST.CDS.504 and (ERR1022353.contigs.RAST.CDS.105 or ERR1022353.contigs.RAST.CDS.4093 or ERR1022353.contigs.RAST.CDS.4734) and unknown gene and (ERR1022353.contigs.RAST.CDS.1394 or ERR1022353.contigs.RAST.CDS.104 or ERR1022353.contigs.RAST.CDS.4092) and ERR1022353.contigs.RAST.CDS.469 and unknown gene and ERR1022353.contigs.RAST.CDS.108 and (ERR1022353.contigs.RAST.CDS.5280 or ERR1022353.contigs.RAST.CDS.611 or ERR1022353.contigs.RAST.CDS.1899) and ERR1022353.contigs.RAST.CDS.2711 and (ERR1022353.contigs.RAST.CDS.4310 or ERR1022353.contigs.RAST.CDS.887) and unknown gene and (ERR1022353.contigs.RAST.CDS.3861 or ERR1022353.contigs.RAST.CDS.3881) and (ERR1022353.contigs.RAST.CDS.4247 or ERR1022353.contigs.RAST.CDS.1219 or ERR1022353.contigs.RAST.CDS.4122 or ERR1022353.contigs.RAST.CDS.708) and ERR1022353.contigs.RAST.CDS.3354 and ERR1022353.contigs.RAST.CDS.3355 and ERR1022353.contigs.RAST.CDS.4421 and unknown gene and (ERR1022353.contigs.RAST.CDS.1249 or ERR1022353.contigs.RAST.CDS.2967 or ERR1022353.contigs.RAST.CDS.5282 or ERR1022353.contigs.RAST.CDS.4355 or ERR1022353.contigs.RAST.CDS.1258 or ERR1022353.contigs.RAST.CDS.2947) | -
Protein biosynthesis | => Protein biosynthesis | cytoplasm | - | ERR1022353.contigs.RAST.CDS.39 and ERR1022353.contigs.RAST.CDS.1382 and ERR1022353.contigs.RAST.CDS.4952 and ERR1022353.contigs.RAST.CDS.38 and ERR1022353.contigs.RAST.CDS.309 and ERR1022353.contigs.RAST.CDS.302 and ERR1022353.contigs.RAST.CDS.1380 and ERR1022353.contigs.RAST.CDS.301 and ERR1022353.contigs.RAST.CDS.1640 and ERR1022353.contigs.RAST.CDS.294 and ERR1022353.contigs.RAST.CDS.2600 and unknown gene and ERR1022353.contigs.RAST.CDS.3246 and ERR1022353.contigs.RAST.CDS.4151 and ERR1022353.contigs.RAST.CDS.36 and ERR1022353.contigs.RAST.CDS.1883 and ERR1022353.contigs.RAST.CDS.612 and unknown gene and ERR1022353.contigs.RAST.CDS.328 and ERR1022353.contigs.RAST.CDS.2599 and ERR1022353.contigs.RAST.CDS.296 and ERR1022353.contigs.RAST.CDS.299 and ERR1022353.contigs.RAST.CDS.3641 and ERR1022353.contigs.RAST.CDS.310 and ERR1022353.contigs.RAST.CDS.112 and ERR1022353.contigs.RAST.CDS.290 and ERR1022353.contigs.RAST.CDS.4444 and ERR1022353.contigs.RAST.CDS.4366 and ERR1022353.contigs.RAST.CDS.281 and ERR1022353.contigs.RAST.CDS.5931 and ERR1022353.contigs.RAST.CDS.2731 and ERR1022353.contigs.RAST.CDS.4511 and ERR1022353.contigs.RAST.CDS.297 and ERR1022353.contigs.RAST.CDS.4180 and ERR1022353.contigs.RAST.CDS.283 and ERR1022353.contigs.RAST.CDS.4622 and ERR1022353.contigs.RAST.CDS.4304 and ERR1022353.contigs.RAST.CDS.292 and unknown gene and ERR1022353.contigs.RAST.CDS.3616 and ERR1022353.contigs.RAST.CDS.3686 and ERR1022353.contigs.RAST.CDS.610 and ERR1022353.contigs.RAST.CDS.300 and ERR1022353.contigs.RAST.CDS.8 and unknown gene and ERR1022353.contigs.RAST.CDS.3600 and ERR1022353.contigs.RAST.CDS.566 and ERR1022353.contigs.RAST.CDS.287 and ERR1022353.contigs.RAST.CDS.4953 and ERR1022353.contigs.RAST.CDS.285 and ERR1022353.contigs.RAST.CDS.4365 and ERR1022353.contigs.RAST.CDS.4191 and ERR1022353.contigs.RAST.CDS.32 and ERR1022353.contigs.RAST.CDS.284 and ERR1022353.contigs.RAST.CDS.1151 and ERR1022353.contigs.RAST.CDS.81 and ERR1022353.contigs.RAST.CDS.4022 and ERR1022353.contigs.RAST.CDS.291 and (ERR1022353.contigs.RAST.CDS.1383 or ERR1022353.contigs.RAST.CDS.1641) and unknown gene and ERR1022353.contigs.RAST.CDS.289 and ERR1022353.contigs.RAST.CDS.308 and ERR1022353.contigs.RAST.CDS.4428 and ERR1022353.contigs.RAST.CDS.4242 and ERR1022353.contigs.RAST.CDS.298 and ERR1022353.contigs.RAST.CDS.3684 and ERR1022353.contigs.RAST.CDS.286 and ERR1022353.contigs.RAST.CDS.2123 and ERR1022353.contigs.RAST.CDS.312 and ERR1022353.contigs.RAST.CDS.288 and ERR1022353.contigs.RAST.CDS.329 and ERR1022353.contigs.RAST.CDS.295 and ERR1022353.contigs.RAST.CDS.1919 and unknown gene and ERR1022353.contigs.RAST.CDS.293 and ERR1022353.contigs.RAST.CDS.3846 and ERR1022353.contigs.RAST.CDS.1381 | -
RNA transcription | => RNA transcription | cytoplasm | - | ERR1022353.contigs.RAST.CDS.4914 and ERR1022353.contigs.RAST.CDS.2462 and unknown gene and ERR1022353.contigs.RAST.CDS.113 and ERR1022353.contigs.RAST.CDS.2852 and ERR1022353.contigs.RAST.CDS.1858 and ERR1022353.contigs.RAST.CDS.79 and unknown gene and ERR1022353.contigs.RAST.CDS.3882 and ERR1022353.contigs.RAST.CDS.311 and ERR1022353.contigs.RAST.CDS.4915 and unknown gene and (ERR1022353.contigs.RAST.CDS.4354 or ERR1022353.contigs.RAST.CDS.2786 or ERR1022353.contigs.RAST.CDS.1989 or ERR1022353.contigs.RAST.CDS.2775) | -
Boundary reactions, cytoplasm, leaves the system: 4-Hydroxy-benzyl alcohol; 5-deoxyribose; Hydroquinone.
Boundary reactions, cytoplasm, both ways: 4,5-dihydroxy-2,3-pentanedione; Produced biomass; Peptidoglycan polymer (n-1 subunits).
Boundary reactions, extracellular, both ways: meso-2,6-Diaminoheptanedioate; 2-Dehydro-3-deoxy-D-gluconate; (3,4-dihydroxyphenyl)acetate; 3-Hydroxyphenylacetate; L-cysteate(1-); Acetate; Acetaldehyde; N-acetyl-D-glucosamine; Adenosylcobalamin; L-alanyl-L-aspartate; L-alanyl-L-glutamine; L-alanyl-L-glutamate; L-alanylglycine; L-alanyl-L-histidine; L-alanyl-L-leucine; L-alanyl-L-threonine; Allantoin; L-arabinose; Arabinotriose; Arbutin; L-arginine; Arsenobetaine; (R)-3-hydroxybutyrate; Biotin; butanesulfonate; calcium(2+); Cob(I)alamin; Cob(II)alamin; Cadmium; cellobiose; L-cysteinylglycine; Choline; Citrate; Chloride; Carbon dioxide; Co2+; chromate; cytosine; Cu2+; 2-deoxy-D-ribose; ethanesulfonate; Ethanol; Fe2+; Fe3+; Folate; Formate; D-Fructose; Fumarate; D-Galactose; galactitol; D-Glucosamine; D-glucose; L-glutamine; D-Glutamate; L-glutamate; Glycyl-L-asparagine; Glycyl-L-aspartate; glycine betaine; Glycerol; Glycerol 3-phosphate; Gly-Cys; Glycyl-L-glutamine; Glycyl-L-glutamate; Glycylleucine; Glycyl-L-methionine; Glycylphenylalanine; Glycylproline; Glycyl-L-tyrosine; proton; Water; hexanesulfonate; Hg2+; Hypoxanthine; L-isoleucine; Indole; Isethionic acid; potassium; Lactose; L-leucine; L-lysine; Maltose; Maltohexaose; maltotriose; D-Mannose; Melibiose; D-Methionine; L-methionine; L-methionyl-L-alanine; L-methionine-R-sulfoxide; L-Methionine Sulfoxide; magnesium; Mn2+; D-Mannitol; 3-(n-Morpholino)Propanesulfonic Acid; Menaquinone 7; methanesulfonate; Sodium; Ammonium; NMN; Nitrate; O2; octadecanoate (n-C18:0); Ornithine; Lead; L-phenylalanine; Protoheme; hydrogenphosphate; (R)-Pantothenate; Diphosphate; L-proline; Putrescine; D-ribose; Riboflavin; Salicin; D-glucitol; L-serine; Siroheme; sulfate; Spermidine; Succinate; Sucrose; sulfoacetate; Taurine; Thiamin; Trehalose; L-tyrosine; uracil; L-valine; Xanthine; aldehydo-D-xylose; Zinc.